One subsystem of EMBL GEMs Arenibacter nanhaiticus CGMCC 1 8863, a genome-scale metabolic model of Arenibacter nanhaiticus CGMCC 1 8863: 5 reactions and 2 genes.
The model file names no subsystems; reactions are grouped by the subsystem or pathway that their identifiers have in BiGG, VMH, KEGG or MetaCyc, so a group may be only a fragment of its pathway.

reaction | equation | compartment | EC | gene rule | PMID
4 hydroxyphenylacetate 3 monooxygenase FADH2 | Flavin adenine dinucleotide reduced + O2 + 4-Hydroxyphenylacetate -> Flavin adenine dinucleotide oxidized + H2O + 3-4-Dihydroxyphenylacetate | cytosol | 1.14.14.9 | - | -
3 4 dihydroxyphenylacetate 2 3 dioxygenase | O2 + 3-4-Dihydroxyphenylacetate -> H+ + 2-Hydroxy-5-carboxymethylmuconate-Semialdehyde | cytosol | 1.13.11.15 | - | -
4 carboxy 2 hydroxymuconate 6 semialdehyde dehydrogenase | H2O + Nicotinamide adenine dinucleotide + 2-Hydroxy-5-carboxymethylmuconate-Semialdehyde -> 2 H+ + Nicotinamide adenine dinucleotide - reduced + 5-Carboxymethyl-2-hydroxymuconate | cytosol | 1.2.1.60 | - | -
5 carboxymethyl 2 hydroxymuconate delta isomerase | 5-Carboxymethyl-2-hydroxymuconate -> 5-Carboxy-2-oxohept-3-enedioate | cytosol | 5.3.3.10 | WP_072762770.1 | -
5 carboxy 2 oxohept 3 enedioate decarboxylation | H+ + 5-Carboxy-2-oxohept-3-enedioate -> CO2 + 2-Hydroxyhepta-2-4-dienedioate | cytosol | - | WP_072764962.1 | -

Genes: WP_072762770.1, WP_072764962.1

Subsystem: 4 hydroxyphenylacetate catabolism